Organism: Saccharum spontaneum
Source: MapMan bin assignment (PLAZA 5.0)

Genes assigned to this bin (2):
- Sspon.08G0016070-2B
- Sspon.08G0030510-1D

MapMan bin: RNA processing > pre-mRNA splicing > spliceosome-associated non-snRNP MOS4-associated complex (MAC) > associated components > component Bud13
Identifier: 16.2.5.2.10
Parent bin: RNA processing > pre-mRNA splicing > spliceosome-associated non-snRNP MOS4-associated complex (MAC) > associated components
